MapMan bin: Lipid metabolism > fatty acid metabolism > endoplasmic reticulum-localized fatty acid elongase (FAE) system > fatty acid elongation complex
Species: Solanum lycopersicum
Database: MapMan bin assignment (MapMan store resource 539)
Identifier: 5.1.6.1
Parent bin: Lipid metabolism > fatty acid metabolism > endoplasmic reticulum-localized fatty acid elongase (FAE) system
Child terms with annotated genes: Lipid metabolism > fatty acid metabolism > endoplasmic reticulum-localized fatty acid elongase (FAE) system > fatty acid elongation complex > condensing enzyme activities (30); Lipid metabolism > fatty acid metabolism > endoplasmic reticulum-localized fatty acid elongase (FAE) system > fatty acid elongation complex > 3-ketoacyl-CoA reductase (KCR) (2); Lipid metabolism > fatty acid metabolism > endoplasmic reticulum-localized fatty acid elongase (FAE) system > fatty acid elongation complex > 3-hydroxyacyl-CoA dehydratase (HCD) (1); Lipid metabolism > fatty acid metabolism > endoplasmic reticulum-localized fatty acid elongase (FAE) system > fatty acid elongation complex > acyl-CoA dehydratase (PTPLA) (1); Lipid metabolism > fatty acid metabolism > endoplasmic reticulum-localized fatty acid elongase (FAE) system > fatty acid elongation complex > enoyl-CoA reductase (ECR) (1)

Lipid metabolism > fatty acid metabolism > endoplasmic reticulum-localized fatty acid elongase (FAE) system > fatty acid elongation complex > condensing enzyme activities (30):
Solyc12g006820, Solyc02g063140, LOC101258036, Solyc05g009280, LOC101267160, Solyc01g104180, LOC101263656, LOC101244691, LOC101262858, Solyc10g046830, LOC101263606, Solyc06g053890, Solyc07g018250, LOC101268746, LOC101252583, LOC101268230, Solyc07g018240, Solyc06g053900, LOC104645217, Solyc06g053870, CER6, Solyc10g046810, LOC101260402, LOC101268510, Solyc11g072980,
LOC101255567, LOC101246151, LOC101262214, Solyc08g067260, LOC101253978

Lipid metabolism > fatty acid metabolism > endoplasmic reticulum-localized fatty acid elongase (FAE) system > fatty acid elongation complex > 3-ketoacyl-CoA reductase (KCR) (2):
- LOC101255347 (very-long-chain 3-oxoacyl-CoA reductase 1)
- Solyc05g014150

Lipid metabolism > fatty acid metabolism > endoplasmic reticulum-localized fatty acid elongase (FAE) system > fatty acid elongation complex > 3-hydroxyacyl-CoA dehydratase (HCD) (1):
- LOC101245050 (very-long-chain (3R)-3-hydroxyacyl-CoA dehydratase PASTICCINO 2)

Lipid metabolism > fatty acid metabolism > endoplasmic reticulum-localized fatty acid elongase (FAE) system > fatty acid elongation complex > acyl-CoA dehydratase (PTPLA) (1):
LOC101262991

Lipid metabolism > fatty acid metabolism > endoplasmic reticulum-localized fatty acid elongase (FAE) system > fatty acid elongation complex > enoyl-CoA reductase (ECR) (1):
- LOC101263911 (very-long-chain enoyl-CoA reductase)
